A KEGG organism pathway
Organism: Rhodopirellula baltica (Prokaryotes > Bacteria > Planctomycetota > Rhodopirellula)
Genes are placed on KEGG's reference pathway by orthology. The organism may not use every step.

[Reactions]
* 2,5-Dichloro-carboxymethylenebut-2-en-4-olide => 2,5-Dichloro-4-oxohex-2-enedioate. 2,5-Dichloro-carboxymethylenebut-2-en-4-olide + H2O <=> 2,5-Dichloro-4-oxohex-2-enedioate (R06835, EC 3.1.1.45). Catalysed by carboxymethylenebutenolidase: RB11146, RB8248, RB745, RB4286.
* Chloroacetic acid => Glycolate. Chloroacetic acid + H2O <=> Glycolate + Hydrochloric acid (R05287, EC 3.8.1.2). Catalysed by 2-haloacid dehalogenase: chd1 (RB4567).
* cis-2-Chloro-4-carboxymethylenebut-2-en-1,4-olide => 2-Chloromaleylacetate. cis-2-Chloro-4-carboxymethylenebut-2-en-1,4-olide + H2O <=> 2-Chloromaleylacetate (R05511, EC 3.1.1.45). Catalysed by carboxymethylenebutenolidase: RB11146, RB8248, RB745, RB4286.
* trans-4-Carboxymethylenebut-2-en-4-olide => 2-Maleylacetate. trans-4-Carboxymethylenebut-2-en-4-olide + H2O <=> 2-Maleylacetate (R06838, EC 3.1.1.45). Catalysed by carboxymethylenebutenolidase: RB11146, RB8248, RB745, RB4286.
* cis-4-Carboxymethylenebut-2-en-4-olide => 2-Maleylacetate. cis-4-Carboxymethylenebut-2-en-4-olide + H2O <=> 2-Maleylacetate (R03893, EC 3.1.1.45). Catalysed by carboxymethylenebutenolidase: RB11146, RB8248, RB745, RB4286.
* Protoanemonin => cis-Acetylacrylate. Protoanemonin + H2O <=> cis-Acetylacrylate (R05510, EC 3.1.1.45). Catalysed by carboxymethylenebutenolidase: RB11146, RB8248, RB745, RB4286.
* 2,3,5-Trichlorodienelactone => 2,3,5-Trichloromaleylacetate. 2,3,5-Trichlorodienelactone + H2O <=> 2,3,5-Trichloromaleylacetate (R09136, EC 3.1.1.45). Catalysed by carboxymethylenebutenolidase: RB11146, RB8248, RB745, RB4286.

This pathway is Chlorocyclohexane and chlorobenzene degradation - Rhodopirellula baltica.
KEGG pathway rba00361
Class: Metabolism > Xenobiotics biodegradation and metabolism
